# Protein translocation > nucleus > nucleocytoplasmic transport > nuclear pore complex (NPC) > cytoplasmic filaments > nucleoporin (NUP214)

Organism: Oropetium thomaeum
Source: MapMan bin assignment (PLAZA 5.0)

Genes assigned to this bin (1):
- Ot_Chr7_g10165

Identifier: 23.5.1.1.7.1
Parent bin: Protein translocation > nucleus > nucleocytoplasmic transport > nuclear pore complex (NPC) > cytoplasmic filaments
